Organism: Oxalobacter formigenes OXCC13
Category: Metabolic
Propagated by homology from PW002028

Proteins:
Glutamine--fructose-6-phosphate aminotransferase [isomerizing]; Phosphoribosylamine--glycine ligase; Phosphoribosylglycinamide formyltransferase; Phosphoribosylformylglycinamidine cyclo-ligase; Thiamine-phosphate synthase; Thiamine-monophosphate kinase; D-alanine--D-alanine ligase; Kinase

Genes in the diagram:
glmS, purD, purN, OFBG_00564, purM, spoT, thiE, thiL

Compounds and other labels in the diagram:
10-formyl-tetrahydrofolate mono-L-glutamate; 2-((2R,5Z)-2-Carboxy-4-methylthiazol-5(2H)-ylidene)ethyl phosphate; 2-(Formamido)-N1-(5-phospho-D-ribosyl)acetamidine; 4-amino-2-methyl-5-diphosphomethylpyrimidine; 4-amino-2-methyl-5-phosphomethylpyrimidine; 5'-Deoxyadenosine; 5'-Phosphoribosyl-N-formylglycinamide; 5-Aminoimidazole ribonucleotide; 5-Phosphoribosylamine; Adenosine diphosphate; Adenosine triphosphate; Carbon dioxide; Carbon monoxide; D-Glutamine; Formic acid; Glycine; Guanosine 3',5'-bis(diphosphate); Hydrogen Ion; L-Glutamic acid; L-Glutamine; L-Methionine; Magnesium; N1-(5-phospho-β-D-ribosyl)glycinamide; NADH; NADPH; Phosphate; Phosphoribosyl pyrophosphate; Potassium; Protein; Pyrophosphate; S-Adenosylmethionine; tetrahydropteroyl mono-L-glutamate; Thiamine monophosphate; Thiamine pyrophosphate; Water

Description:
The biosynthesis of thiamin begins with a PRPP being degraded by reacting with a water molecule and an L-glutamine through a amidophosphoribosyl transferase resulting in the release of an L-glutamate, a diphosphate and a 5-phospho-beta-d-ribosylamine(PRA). The latter compound, PRA, is further degrade through a phosphoribosylamine glycine ligase by reacting with a glycine and an ATP. This reaction results in the release of a hydrogen ion, an ADP, a phosphate and a N1-(5-phospho-beta-d-ribosyl)glycinamide(GAR). GAR can be metabolized by two different phosphoribosylglycinamide formyltransferase. GAR reacts with a N10-formyl tetrahydrofolate, in this case 10-formyl-tetrahydrofolate mono-L-glutamate, through a phosphoribosylglycinamide formyltransferase 1 resulting in the release of a hydroge ion, a tetrahydrofolate and a N2-formyl-N1-(5-phospho-Beta-D-ribosyl)glycinamide(FGAR). On the other hand, GAR can react with a formate and an ATP molecule through a phosphoribosylglycinamide formyltransferase 2 resulting in a release of a ADP, a phosphate, a hydrogen ion and a FGAR. The FGAR compound gets degraded by interacting with a water molecule, an L-glutamine and an ATP molecule thorugh a phosphoribosylformylglycinamide synthase resulting in the release of a L-glutamate, a phosphate, an ADP molecule, a hydrogen ion and a 2-(formamido)-N1-(5-phopho-Beta-D-ribosyl)acetamidine (FGAM). This compound is further degraded by reacting with an ATP molecule through a phosphoribosylformylglycinamide cyclo-ligase resulting in the release of a phosphate, an ADP, a hydrogen ion and a 5-amino-1-(5-phospho-beta-d-ribosyl)imidazole (AIR). The AIR molecule is degraded by reacting with a S-adenosyl-L-methionine through a HMP-P synthase resulting in the release of 3 hydrogen ions, a carbon monoxide, a formate molecule, L-methionine, 5'-deoxyadenosine and 4- amino-2-methyl-5-phophomethylpyrimidine (HMP-P). This resulting compound is phosphorylated thorugh a ATP driven phosphohydroxymethylpyrimidine kinase resulting in the release of an ADP and 4-amino-2-methyl-5-diphosphomethylpyrimidine (HMP-PP). The resulting compound interacts with a thiazole tautomer and 2 hydrogen ion through a Thiamine phosphate synthase resulting in the release of a pyrophosphate, a carbon dioxide molecule and Thiamin phosphate. This compound is phosphorylated through an ATP driven thiamin monophosphate kinase resulting in a release of an ADP and a thiamin diphosphate.

Pathway: Thiamine Pyrophosphate Biosynthesis (PW491914)